Lipoprotein biosynthesis (N-acyl transfer) in Kytococcus schroeteri

Class: Protein modification. Proteins placed by automatic annotation (unreviewed entries).

Member: apolipoprotein N-acyltransferase (EC 2.3.1.269). Genes: lnt (CYJ76_00655, A0A2I1PDT8)
  N-terminal S-1,2-diacyl-sn-glyceryl-L-cysteinyl-[lipoprotein] + a glycerophospholipid = N-acyl-S-1,2-diacyl-sn-glyceryl-L-cysteinyl-[lipoprotein] + a 2-acyl-sn-glycero-3-phospholipid + H(+) [RHEA:48228]
